Clusters of the STRING functional association network
Organism: Zea mays
Each line gives the genes, then the name.

A0A1D6K650, LOC118476744, A0A1D6NY22, A0A1D6P121, C0PAM9_MAIZE -> Sey1/RHD3-like, three-helix bundle domain, and Lunapark domain
A0A1D6G3M8, A0A1D6M0I6, A0A1D6PRX8, A0A1D6QL54, K7UZM3_MAIZE -> RHD3/Sey1, and Lunapark family
A0A1D6DXI8, LOC103647476, A0A1D6F5L3, A0A1D6F5L4, A0A1D6I1Y2, Pco125364, LOC103645055, A0A1D6KL84, A0A1D6N7J2, A0A1X8SRJ8, B4FCN5_MAIZE, B4FEI9_MAIZE, B4FFX2_MAIZE, Pco066358, B6TLK6_MAIZE, TIDP3734, Gpm555 -> TB2/DP1, HVA22 family, and Sterol transport protein NPC2-like
A0A1D6DXI8, LOC103647476, A0A1D6F5L3, A0A1D6F5L4, Pco125364, A0A1D6KL84, A0A1D6N7J2, A0A1X8SRJ8, B4FCN5_MAIZE, B4FEI9_MAIZE -> TB2/DP1, HVA22 family
LOC103647476, A0A1D6F5L3, A0A1D6N7J2, A0A1X8SRJ8, B4FEI9_MAIZE -> TB2/DP1, HVA22 family
A0A1D6I1Y2, B4FFX2_MAIZE, Pco066358, B6TLK6_MAIZE, TIDP3734, Gpm555 -> TB2/DP1/HVA22-related protein
A0A1D6E709, A0A1D6FI18, A0A1D6I4K4, A0A1D6LCQ1, A0A1D6M334 -> Biopterin transporter family
A0A1D6E7G2, A0A1D6M7I5, LOC103651120, A0A1D6Q3A0, K7W3X1_MAIZE -> Light regulated Lir1, and Xenobiotic transmembrane transporter activity
A0A1D6H9C1, B6SIL6_MAIZE, Cl56202_1a, K7TJ50_MAIZE, K7TWN8_MAIZE -> Probable lipid transfer, and Plant lipid transfer protein / seed storage protein / trypsin-alpha amylase inhibitor domain family
A0A1D6GQ93, A0A1D6H546, A0A1D6J6G6, LOC100274853, LOC118476183, A0A1D6LFG3, Gpm885, LOC103651007, A0A1D6NHN2, A0A1D6NLI9, B4F859_MAIZE, B4FG81_MAIZE, B6TU83_MAIZE, B8A1R7_MAIZE, C0PI39_MAIZE, K7TNH5_MAIZE -> Mixed, incl. Protein CONTINUOUS VASCULAR RING 1-like, and TMEM33/Pom33 family
A0A1D6GQ93, LOC100274853, LOC118476183, A0A1D6LFG3, B6TU83_MAIZE, K7TNH5_MAIZE -> Mixed, incl. Response to bacterium
A0A1D6J6G6, Gpm885, LOC103651007, B4F859_MAIZE, B4FG81_MAIZE -> Protein CONTINUOUS VASCULAR RING 1-like, and Reticulon
LOC103634491, LOC100285855, A0A096T1S9, A0A1D6E0E7, LOC100276786, A0A1D6G7X0, Pco126595a, LOC100276899, LOC100283796, LOC103627263, A0A1D6K1U0, A0A1D6K9B4, LOC100277721, LOC100283839, A0A1D6M5F8, Pco079728, A0A1D6M7X7, LOC109940236, A0A1D6N759, A0A1D6NA98, Cl14140_1, B4FCM4_MAIZE, B4FGQ8_MAIZE, B4FP31_MAIZE, Cl38374_1a, B4FXK0_MAIZE, B4FZ09_MAIZE, B4G0F8_MAIZE, Csu941, B6SKT9_MAIZE, B6SMB4_MAIZE, B6STH8_MAIZE, B6T5J1_MAIZE, B6TAR3_MAIZE, B6TF88_MAIZE, Pco129709, B6TQN4_MAIZE, B6U611_MAIZE, C0HJ71_MAIZE, Pco099200, C0P505_MAIZE, C0PDP8_MAIZE, Umc2591, THX38, C4J8B9_MAIZE, K7VZB8_MAIZE -> Mixed, incl. PRA1 family protein, and Yip1 domain
LOC103634491, LOC100285855, A0A096T1S9, LOC100276786, A0A1D6G7X0, Pco126595a, LOC100276899, LOC100283796, LOC103627263, A0A1D6K9B4, LOC100277721, LOC100283839, A0A1D6M5F8, Pco079728, A0A1D6M7X7, LOC109940236, A0A1D6N759, A0A1D6NA98, Cl14140_1, B4FCM4_MAIZE, B4FGQ8_MAIZE, B4FP31_MAIZE, Cl38374_1a, B4FZ09_MAIZE, B4G0F8_MAIZE, B6SKT9_MAIZE, B6SMB4_MAIZE, B6STH8_MAIZE, B6T5J1_MAIZE, B6TAR3_MAIZE, B6TF88_MAIZE, Pco129709, C0HJ71_MAIZE, Pco099200, C0P505_MAIZE, THX38, K7VZB8_MAIZE -> Mixed, incl. PRA1 family protein, and Yip1 domain
LOC103634491, LOC100285855, A0A096T1S9, LOC100276786, A0A1D6G7X0, Pco126595a, LOC100276899, LOC103627263, A0A1D6K9B4, LOC100277721, LOC100283839, A0A1D6M5F8, Pco079728, A0A1D6M7X7, LOC109940236, A0A1D6NA98, Cl14140_1, B4FCM4_MAIZE, B4FGQ8_MAIZE, Cl38374_1a, B4FZ09_MAIZE, B6T5J1_MAIZE, B6TAR3_MAIZE, B6TF88_MAIZE, Pco129709, C0HJ71_MAIZE, Pco099200, C0P505_MAIZE, THX38, K7VZB8_MAIZE -> Mixed, incl. Yip1 domain, and PRA1 family protein
LOC103634491, LOC100285855, A0A096T1S9, LOC100276786, A0A1D6G7X0, Pco126595a, LOC103627263, LOC100283839, A0A1D6M5F8, Pco079728, LOC109940236, A0A1D6NA98, Cl14140_1, B4FCM4_MAIZE, B4FGQ8_MAIZE, Cl38374_1a, B6T5J1_MAIZE, B6TAR3_MAIZE, B6TF88_MAIZE, Pco129709, Pco099200, C0P505_MAIZE, THX38, K7VZB8_MAIZE -> Mixed, incl. Yip1 domain, and Yif1 family
LOC103634491, LOC100285855, A0A096T1S9, LOC100276786, A0A1D6G7X0, Pco126595a, LOC103627263, A0A1D6M5F8, Pco079728, Cl14140_1, B4FCM4_MAIZE, B4FGQ8_MAIZE, Cl38374_1a, B6T5J1_MAIZE, Pco129709, Pco099200, C0P505_MAIZE, THX38, K7VZB8_MAIZE -> Mixed, incl. Yip1 domain, and Yif1 family
LOC103634491, LOC100285855, A0A1D6G7X0, Pco126595a, A0A1D6M5F8, Pco079728, B4FGQ8_MAIZE, Cl38374_1a, B6T5J1_MAIZE, Pco099200, THX38, K7VZB8_MAIZE -> Yip1 domain, and Golgi apparatus membrane protein TVP23-like
LOC103634491, LOC100285855, Pco126595a, Pco079728, B6T5J1_MAIZE, K7VZB8_MAIZE -> Yip1 domain, and Yif1 family
LOC100283796, A0A1D6N759, B4FP31_MAIZE, B4G0F8_MAIZE, B6SKT9_MAIZE, B6STH8_MAIZE -> PRA1 family protein
A0A1D6K1U0, Csu941, B6U611_MAIZE, C0PDP8_MAIZE, Umc2591 -> Mixed, incl. Yos1-like, and Macro domain
A0A1D6E274, A0A1D6ECR6, A0A1D6F3U7, LOC103648171, A0A1D6GK18, Si687021d05a, A0A1D6I6B6, A0A1D6IER6, A0A1D6IGR6, A0A1D6ITB6, A0A1D6J4K8, A0A1D6JCD6, A0A1D6JQ00, A0A1D6JVD0, LOC100284017, LOC103643484, LOC100282535, LOC100285476, LOC100304385, A0A1D6LYF8, Pco100616(729), LOC100501228, A0A1D6P6G5, A0A1D6Q353, B4FES7_MAIZE, B4FSH1_MAIZE, Umc2711, B4FTT4_MAIZE, Pco144235, B6TBM2_MAIZE, Si945031b12, B6U5I8_MAIZE, C0HFN3_MAIZE, AY110632, Pco105903, C0PJF1_MAIZE, Pco104267, K7TTR8_MAIZE, K7TUI8_MAIZE, K7U2J0_MAIZE -> Mixed, incl. C-terminal to LisH motif., and Yippee family
A0A1D6E274, A0A1D6ECR6, A0A1D6F3U7, LOC103648171, A0A1D6GK18, Si687021d05a, A0A1D6I6B6, A0A1D6IER6, A0A1D6IGR6, A0A1D6ITB6, A0A1D6J4K8, A0A1D6JCD6, A0A1D6JVD0, LOC100284017, LOC103643484, LOC100282535, LOC100285476, LOC100304385, A0A1D6LYF8, Pco100616(729), LOC100501228, A0A1D6Q353, B4FSH1_MAIZE, B4FTT4_MAIZE, Pco144235, B6TBM2_MAIZE, Si945031b12, B6U5I8_MAIZE, C0HFN3_MAIZE, AY110632, Pco105903, Pco104267, K7TTR8_MAIZE, K7TUI8_MAIZE, K7U2J0_MAIZE -> Mixed, incl. C-terminal to LisH motif., and Yippee family
A0A1D6E274, A0A1D6F3U7, LOC103648171, A0A1D6GK18, Si687021d05a, A0A1D6IER6, A0A1D6IGR6, A0A1D6ITB6, A0A1D6JCD6, A0A1D6JVD0, LOC100284017, LOC103643484, LOC100282535, LOC100285476, LOC100304385, A0A1D6LYF8, Pco100616(729), LOC100501228, A0A1D6Q353, B4FSH1_MAIZE, B4FTT4_MAIZE, Pco144235, B6TBM2_MAIZE, Si945031b12, B6U5I8_MAIZE, Pco105903, Pco104267, K7TTR8_MAIZE, K7TUI8_MAIZE, K7U2J0_MAIZE -> Mixed, incl. C-terminal to LisH motif., and Yippee family
A0A1D6E274, A0A1D6F3U7, LOC103648171, A0A1D6GK18, Si687021d05a, A0A1D6IGR6, A0A1D6ITB6, A0A1D6JVD0, LOC103643484, LOC100282535, LOC100285476, LOC100304385, A0A1D6LYF8, Pco100616(729), A0A1D6Q353, B4FSH1_MAIZE, B4FTT4_MAIZE, Pco105903, Pco104267, K7TTR8_MAIZE, K7TUI8_MAIZE -> Mixed, incl. CTLH/CRA C-terminal to LisH motif domain, and Armadillo-type fold containing protein ARMC8/Vid28
A0A1D6E274, A0A1D6F3U7, LOC103648171, Si687021d05a, A0A1D6IGR6, A0A1D6ITB6, A0A1D6JVD0, LOC103643484, LOC100304385, A0A1D6LYF8, Pco100616(729), A0A1D6Q353, B4FSH1_MAIZE, Pco104267, K7TTR8_MAIZE, K7TUI8_MAIZE -> CRA domain, and Armadillo-type fold containing protein ARMC8/Vid28
A0A1D6F3U7, LOC103648171, Si687021d05a, A0A1D6ITB6, LOC100304385, A0A1D6LYF8, Pco100616(729), A0A1D6Q353, B4FSH1_MAIZE, Pco104267, K7TTR8_MAIZE -> CRA domain, and Armadillo-type fold containing protein ARMC8/Vid28
LOC103648171, Si687021d05a, LOC100304385, Pco100616(729), Pco104267 -> Fyv10 family, and Ran-binding protein Vid30/RanBPM/SPLA, SPRY domain
A0A1D6ED98, A0A1D6EFB6, LOC100272627, A0A1D6F7N0, LOC103648165, A0A1D6FM76, Rgh3, A0A1D6IK73, A0A1D6J4J9, A0A1D6J8K7, A0A1D6JL95, A0A1D6JZP0, SCL28, SC26, A0A1D6KC70, SC32, Srp31, A0A1D6MS43, LOC103652188, A0A1D6MXK8, A0A1D6NVB4, A0A1D6PJM8, AY109715, Pco074093, A0A1D6QK58, B4FAF4_MAIZE, Magi26728, B4FD21_MAIZE, Umc2567, B4FZJ1_MAIZE, Magi9101, B6TRJ7_MAIZE, Pco118328a, K7V1E2_MAIZE, srp32 -> U2AF complex, and Nuclear speck
A0A1D6EFB6, A0A1D6IK73, A0A1D6J4J9, A0A1D6J8K7, A0A1D6JZP0, SCL28, SC26, A0A1D6KC70, SC32, Srp31, A0A1D6MS43, A0A1D6MXK8, A0A1D6NVB4, AY109715, A0A1D6QK58, Magi26728, B4FZJ1_MAIZE, Magi9101, Pco118328a, srp32 -> Nuclear speck
A0A1D6JCD6, LOC100284017, Pco144235, B6TBM2_MAIZE, B6U5I8_MAIZE -> Yippee family, and Adrenodoxin, iron-sulphur binding site
A0A1D6IK73, A0A1D6J4J9, A0A1D6J8K7, A0A1D6JZP0, SCL28, A0A1D6KC70, SC32, Srp31, A0A1D6MS43, A0A1D6NVB4, AY109715, A0A1D6QK58, Magi26728, Pco118328a, srp32 -> Nuclear speck
A0A1D6ECR6, A0A1D6I6B6, A0A1D6J4K8, C0HFN3_MAIZE, AY110632 -> Armadillo/beta-catenin-like repeat, and Armadillo/beta-catenin-like repeats
A0A1D6J8K7, A0A1D6JZP0, SCL28, SC32, A0A1D6MS43, A0A1D6NVB4, AY109715, A0A1D6QK58, Magi26728, srp32 -> Nuclear speck
A0A1D6JQ00, A0A1D6P6G5, B4FES7_MAIZE, Umc2711, C0PJF1_MAIZE -> Mixed, incl. Heat shock protein 21-like, and Regulation of microtubule-based process
A0A1D6J8K7, SCL28, AY109715, A0A1D6QK58, srp32 -> Nuclear speck
A0A1D6H6J0, A0A1D6HIX5, A0A1D6IIB1, A0A1D6IIB6, A0A1D6LYB2, B4G1Q3_MAIZE -> UDP-xylose transmembrane transport, and UDP-galactose transmembrane transport
LOC103651140, A0A1D6EEB1, A0A1D6EEI0, A0A1D6EHI3, A0A1D6FE31, A0A1D6FJ01, A0A1D6FZB5, A0A1D6GNW6, A0A1D6HEC6, A0A1D6IBE8, Umc2748, A0A1D6JR08, A0A1D6JZ51, A0A1D6KRZ6, Pco100001, A0A1D6KX97, A0A1D6L8F6, A0A1D6LEY8, A0A1D6LQX2, A0A1D6LQX3, A0A1D6LT15, A0A1D6LXR8, Umc2756, A0A1D6MBY1, A0A1D6MR75, LOC103651086, A0A1D6NMB1, A0A1D6NWJ2, A0A1D6NZK8, A0A1D6P2C1, A0A1D6P3C0, A0A1D6PIN9, A0A1D6PKY6, A0A1D6PN30, A0A1D6PV38, A0A1D6PWL2, A0A1D6PZY5, LOC103654298, A0A1X7YGK1, B4FH14_MAIZE, Pco127416b, Cl889_1, B4FJ73_MAIZE, Cl9441_1b, B4FNP3_MAIZE, B4FQS3_MAIZE, B4FU00_MAIZE, B6T4F7_MAIZE, B6TVZ1_MAIZE, Pco062079a, B6U8I2_MAIZE, B8A2W9_MAIZE, C0HE93_MAIZE, C0PAX3_MAIZE, C0PNJ6_MAIZE, K7TNF7_MAIZE, K7V5V5_MAIZE, K7WAK3_MAIZE, Sal1 -> Endosomal Sorting Complex Required For Transport (ESCRT)
LOC103651140, A0A1D6EEB1, A0A1D6EEI0, A0A1D6EHI3, A0A1D6FE31, A0A1D6FJ01, A0A1D6FZB5, A0A1D6GNW6, A0A1D6HEC6, A0A1D6IBE8, Umc2748, A0A1D6JR08, A0A1D6JZ51, A0A1D6KRZ6, Pco100001, A0A1D6KX97, A0A1D6L8F6, A0A1D6LEY8, A0A1D6LQX2, A0A1D6LQX3, A0A1D6LT15, A0A1D6LXR8, Umc2756, A0A1D6MBY1, A0A1D6MR75, LOC103651086, A0A1D6NMB1, A0A1D6NWJ2, A0A1D6NZK8, A0A1D6P2C1, A0A1D6P3C0, A0A1D6PIN9, A0A1D6PN30, A0A1D6PV38, A0A1D6PWL2, A0A1D6PZY5, LOC103654298, A0A1X7YGK1, B4FH14_MAIZE, Cl889_1, B4FJ73_MAIZE, Cl9441_1b, B4FU00_MAIZE, B6T4F7_MAIZE, B6TVZ1_MAIZE, Pco062079a, B6U8I2_MAIZE, B8A2W9_MAIZE, C0HE93_MAIZE, C0PAX3_MAIZE, C0PNJ6_MAIZE, K7TNF7_MAIZE, K7WAK3_MAIZE, Sal1 -> Endosomal Sorting Complex Required For Transport (ESCRT)
LOC103651140, A0A1D6EHI3, A0A1D6FE31, A0A1D6FZB5, A0A1D6GNW6, A0A1D6HEC6, A0A1D6IBE8, Umc2748, A0A1D6JR08, A0A1D6JZ51, A0A1D6KRZ6, Pco100001, A0A1D6KX97, A0A1D6L8F6, A0A1D6LEY8, A0A1D6LQX2, A0A1D6LQX3, A0A1D6LT15, A0A1D6LXR8, Umc2756, A0A1D6MBY1, A0A1D6MR75, LOC103651086, A0A1D6NMB1, A0A1D6NWJ2, A0A1D6NZK8, A0A1D6P3C0, A0A1D6PIN9, A0A1D6PN30, A0A1D6PV38, A0A1D6PWL2, A0A1D6PZY5, LOC103654298, A0A1X7YGK1, B4FH14_MAIZE, B4FJ73_MAIZE, Cl9441_1b, B4FU00_MAIZE, B6T4F7_MAIZE, B6TVZ1_MAIZE, Pco062079a, B6U8I2_MAIZE, B8A2W9_MAIZE, C0HE93_MAIZE, C0PAX3_MAIZE, C0PNJ6_MAIZE, K7TNF7_MAIZE, K7WAK3_MAIZE, Sal1 -> Endosomal Sorting Complex Required For Transport (ESCRT)
